One subsystem of EMBL GEMs Tsukamurella pulmonis DSM 44142, a genome-scale metabolic model of Tsukamurella pulmonis DSM 44142: 21 reactions and 23 genes.
The model file names no subsystems; reactions are grouped by the subsystem or pathway that their identifiers have in BiGG, VMH, KEGG or MetaCyc, so a group may be only a fragment of its pathway.

- L-Aspartate + GTP + IMP => N6-(1,2-Dicarboxyethyl)-AMP + GDP + 2 H+ + Phosphate in the cytosol. Adenylosuccinate synthase (EC 6.3.4.4), encoded by WP_068564159.1.
- N6-(1,2-Dicarboxyethyl)-AMP <=> AMP + Fumarate in the cytosol. Adenylsuccinate lyase (EC 4.3.2.2), encoded by WP_068533380.1.
- (S)-2-[5-Amino-1-(5-phospho-D-ribosyl)imidazole-4-carboxamido]succinate <=> 5-Amino-1-(5-Phospho-D-ribosyl)imidazole-4-carboxamide + Fumarate in the cytosol. Adenylosuccinate lyase (EC 4.3.2.2), encoded by WP_068533380.1.
- 10-Formyltetrahydrofolate + 5-Amino-1-(5-Phospho-D-ribosyl)imidazole-4-carboxamide <=> 5-Formamido-1-(5-phospho-D-ribosyl)imidazole-4-carboxamide + 5,6,7,8-Tetrahydrofolate in the cytosol. Phosphoribosylaminoimidazolecarboxamide formyltransferase (EC 2.1.2.3), encoded by WP_068564580.1.
- H2O + IMP <=> 5-Formamido-1-(5-phospho-D-ribosyl)imidazole-4-carboxamide in the cytosol. IMP cyclohydrolase (EC 3.5.4.10), encoded by WP_068564580.1.
- 10-Formyltetrahydrofolate + N1-(5-Phospho-D-ribosyl)glycinamide <=> N2-Formyl-N1-(5-phospho-D-ribosyl)glycinamide + H+ + 5,6,7,8-Tetrahydrofolate in the cytosol. Phosphoribosylglycinamide formyltransferase (EC 2.1.2.2), encoded by WP_082756247.1.
- ATP + N2-Formyl-N1-(5-phospho-D-ribosyl)glycinamide + L-Glutamine + H2O => ADP + 2-(Formamido)-N1-(5-phospho-D-ribosyl)acetamidine + L-Glutamate + H+ + Phosphate in the cytosol. Phosphoribosylformylglycinamidine synthase (EC 6.3.5.3), encoded by WP_068533326.1 and WP_068533361.1.
- ATP + 2-(Formamido)-N1-(5-phospho-D-ribosyl)acetamidine => ADP + 5-amino-1-(5-phospho-D-ribosyl)imidazole + 2 H+ + Phosphate in the cytosol. Phosphoribosylaminoimidazole synthase (EC 6.3.3.1), encoded by WP_068533292.1.
- L-Aspartate + Carbamoyl phosphate => N-Carbamoyl-L-aspartate + H+ + Phosphate in the cytosol. Aspartate carbamoyltransferase (EC 2.1.3.2), encoded by WP_068568642.1.
- (S)-Dihydroorotate + H2O <=> N-Carbamoyl-L-aspartate + H+ in the cytosol. Dihydroorotase (EC 3.5.2.3), encoded by WP_068568640.1.
- ATP + L-Glutamine + H2O + UTP => ADP + CTP + L-Glutamate + 2 H+ + Phosphate in the cytosol. CTP synthase (glutamine) (EC 6.3.4.2), encoded by WP_068567677.1.
- (S)-Dihydroorotate + Ubiquinone-8 => Orotate + Ubiquinol-8 in the cytosol. Dihydoorotic acid dehydrogenase (quinone8), encoded by WP_068566191.1.
- Orotidine 5'-phosphate + Diphosphate <=> Orotate + 5-Phospho-alpha-D-ribose 1-diphosphate in the cytosol. Orotate phosphoribosyltransferase (EC 2.4.2.10), encoded by WP_068531183.1.
- L-Glutamine + H2O + 5-Phospho-alpha-D-ribose 1-diphosphate => L-Glutamate + Diphosphate + 5-Phospho-beta-D-ribosylamine in the cytosol. Glutamine phosphoribosyldiphosphate amidotransferase (EC 2.4.2.14), encoded by WP_068565398.1 or WP_068566899.1.
- ATP + Glycine + 5-Phospho-beta-D-ribosylamine <=> ADP + N1-(5-Phospho-D-ribosyl)glycinamide + H+ + Phosphate in the cytosol. Phosphoribosylglycinamide synthase (EC 6.3.4.13), encoded by WP_068566968.1.
- ATP + Formate + N1-(5-Phospho-D-ribosyl)glycinamide => ADP + N2-Formyl-N1-(5-phospho-D-ribosyl)glycinamide + H+ + Phosphate in the cytosol. GAR transformylase-T (EC 2.1.2.-), encoded by WP_068564162.1.
- (S)-Dihydroorotate + Menaquinone 8 => Menaquinol 8 + Orotate in the cytosol. Dihydroorotic acid (menaquinone-8), encoded by WP_068566191.1.
- H2O + IMP + NAD+ => H+ + NADH + Xanthosine 5'-phosphate in the cytosol. IMP dehydrogenase (EC 1.1.1.205), encoded by WP_068567885.1 or (WP_068528664.1 and WP_068536075.1 and WP_068568099.1).
- ATP + L-Glutamine + H2O + Xanthosine 5'-phosphate => AMP + L-Glutamate + GMP + 2 H+ + Diphosphate in the cytosol. GMP synthase (EC 6.3.5.2), encoded by WP_068528680.1.
- H+ + Orotidine 5'-phosphate => CO2 + UMP in the cytosol. Orotidine-5'-phosphate decarboxylase (EC 4.1.1.23), encoded by WP_068568634.1.
- 5-amino-1-(5-phospho-D-ribosyl)imidazole-4-carboxylate + L-Aspartate + ATP => (S)-2-[5-Amino-1-(5-phospho-D-ribosyl)imidazole-4-carboxamido]succinate + ADP + H+ + Phosphate in the cytosol. Phosphoribosylaminoimidazolesuccinocarboxamide synthase (EC 6.3.2.6), encoded by WP_068566964.1.

Subsystem: Purine and Pyrimidine Biosynthesis